# Cell division > mitochondrion/peroxisome binary fission > dynamin-like protein (DRP3)

Organism: Spirodela polyrhiza
Source: MapMan bin assignment (MapMan store resource 545)

Genes assigned to this bin (2):
- spipo12g0050000
- spipo14g0052800

Identifier: 13.6.1
Parent bin: Cell division > mitochondrion/peroxisome binary fission
